A KEGG organism pathway
Organism: Streptomyces parvulus (Prokaryotes > Bacteria > Actinomycetota > Streptomyces)
Projected from a reference pathway through KEGG orthologs, so not all of it need apply to this organism.

Genes
Spa2297_17475: undecaprenyl-phosphate alpha-N-acetylglucosaminyl 1-phosphate transferase [K02851; EC 2.7.8.33, 2.7.8.35]
Spa2297_22655: undecaprenyl-phosphate alpha-N-acetylglucosaminyl 1-phosphate transferase [K02851; EC 2.7.8.33, 2.7.8.35]

This pathway is O-Antigen repeat unit biosynthesis - Streptomyces parvulus.
KEGG pathway spav00542
Class: Metabolism > Glycan biosynthesis and metabolism
